Organism: Triticum turgidum
Source: MapMan bin assignment (PLAZA 5.0)

Genes assigned to this bin (6):
TRITD4Av1G183420, TRITD4Av1G067780, TRITD4Bv1G022430, TRITD4Bv1G107910, TRITD2Av1G212590, TRITD2Bv1G176110

MapMan bin: Cell wall organisation > cellulose > cellulose synthase complex (CSC) > CSC components > class-A endo-1,4-beta-glucanase (KOR)
Identifier: 21.1.1.1.2
Parent bin: Cell wall organisation > cellulose > cellulose synthase complex (CSC) > CSC components
